Oxidative phosphorylation - Desulfosporosinus meridiei
KEGG pathway dmi00190
Organism: Desulfosporosinus meridiei (Prokaryotes > Bacteria > Clostridia > Desulfosporosinus)
Derived from the reference map by orthology, which does not show that the pathway is active here.
Class: Metabolism > Energy metabolism

Reactions:
  Succinate + Quinone => Fumarate + Hydroquinone. Quinone + Succinate <=> Hydroquinone + Fumarate (R02164, EC 1.3.5.1). Catalysed by succinate dehydrogenase flavoprotein subunit: Desmer_1634; succinate dehydrogenase iron-sulfur subunit: Desmer_1635; succinate dehydrogenase cytochrome b subunit: Desmer_1633.
  Ubiquinone + NADH + H+ => Ubiquinol + NAD+. Ubiquinone + NADH + H+ + 4 H+ <=> Ubiquinol + NAD+ + 4 H+ (R11945, EC 7.1.1.2). Catalysed by NADH-quinone oxidoreductase subunit B: Desmer_3723; NADH-quinone oxidoreductase subunit C: Desmer_3722; NADH-quinone oxidoreductase subunit D: Desmer_3721; NADH-quinone oxidoreductase subunit E: Desmer_0689, Desmer_0711, Desmer_4359; NADH-quinone oxidoreductase subunit F: Desmer_0690, Desmer_0712, Desmer_4360; NADH-quinone oxidoreductase subunit G: Desmer_0691, Desmer_1252, Desmer_4361; NADH-quinone oxidoreductase subunit H: Desmer_3720; NADH-quinone oxidoreductase subunit I: Desmer_0863, Desmer_3719; NADH-quinone oxidoreductase subunit J: Desmer_3718; NADH-quinone oxidoreductase subunit K: Desmer_3717; NADH-quinone oxidoreductase subunit L: Desmer_3716; NADH-quinone oxidoreductase subunit M: Desmer_3715; NADH-quinone oxidoreductase subunit N: Desmer_3714; NAD(P)H-quinone oxidoreductase subunit 3: Desmer_3724.

Other genes on the map:
  Desmer_1762: cytochrome bd-type quinol oxidase, subunit 1 [K00425; EC 7.1.1.7]
  Desmer_1763: cytochrome d oxidase cyd, subunit II [K00426; EC 7.1.1.7]
  Desmer_4558: ATP synthase F1 subcomplex alpha subunit [K02111; EC 7.1.2.2, 7.2.2.1]
  Desmer_4556: ATP synthase F1 subcomplex beta subunit [K02112; EC 7.1.2.2, 7.2.2.1]
  Desmer_4557: ATP synthase F1 subcomplex gamma subunit [K02115]
  Desmer_4559: ATP synthase F1 subcomplex delta subunit [K02113]
  Desmer_4555: ATP synthase, F1 epsilon subunit [K02114]
  Desmer_4562: F0F1-type ATP synthase, alpha subunit [K02108]
  Desmer_4560: ATP synthase F0 subcomplex B subunit [K02109]
  Desmer_4561: ATP synthase F0 subcomplex C subunit [K02110]
  Desmer_3046: inorganic pyrophosphatase/exopolyphosphatase [K15986; EC 3.6.1.1]

Modules complete in this genome:
  F-type ATPase, prokaryotes and chloroplasts (M00157)
